One subsystem of EMBL GEMs Haloechinothrix alba DSM 45207, a genome-scale metabolic model of Haloechinothrix alba DSM 45207: 4 reactions and 4 genes.
The model file names no subsystems; reactions are grouped by the subsystem or pathway that their identifiers have in BiGG, VMH, KEGG or MetaCyc, so a group may be only a fragment of its pathway.

reaction | equation | compartment | EC | gene rule | PMID
3-hydroxyacyl-CoA dehydratase (3-hydroxyisobutyryl-CoA) (mitochondria) | H2O + 2-Methylprop-2-enoyl-CoA => (S)-3-Hydroxyisobutyryl-CoA | cytosol | 4.2.1.17 | - | -
2 Methylprop 2 enoyl CoA  2 Methylbut 2 enoyl CoA | H2O + Trans-2-Methylbut-2-enoyl-CoA <=> (S)-3-Hydroxy-2-methylbutyryl-CoA | cytosol | 4.2.1.17 | WP_089299928.1 or WP_089301155.1 | -
3 hydroxyacyl CoA dehydrogenase  2 Methylacetoacetyl CoA | NAD+ + (S)-3-Hydroxy-2-methylbutyryl-CoA <=> H+ + NADH + 2-Methyl-3-acetoacetyl-CoA | cytosol | 1.1.1.35 | - | -
2-Methylacetyl-CoA thiolase | CoA + 2-Methyl-3-acetoacetyl-CoA => Acetyl-CoA + Propanoyl-CoA | cytosol | 2.3.1.9 | WP_089299760.1 or WP_089302955.1 | -

Genes: WP_089299928.1, WP_089301155.1, WP_089299760.1, WP_089302955.1

Subsystem: Valine, leucine and isoleucine degradation